Methylglyoxal degradation in Vreelandella glaciei

Class: Secondary metabolite metabolism. Proteins placed by automatic annotation (unreviewed entries).

Sub-pathway: (R)-lactate from methylglyoxal
Step 2 of 2: hydroxyacylglutathione hydrolase (EC 3.1.2.6). Genes: gloB (HZS80_13450, A0A7Z0RYU3)
  an S-(2-hydroxyacyl)glutathione + H2O = a 2-hydroxy carboxylate + glutathione + H(+) [RHEA:21864]

Not placed at a step:
Other members. Genes: gloA (HZS80_10810, A0A7Z0RYV5)
